UMP biosynthesis via de novo pathway in Mucilaginibacter gossypiicola

Class: Pyrimidine metabolism. Proteins placed by automatic annotation (unreviewed entries).

Sub-pathway: (S)-dihydroorotate from bicarbonate
Step 1 of 3: carbamoyl-phosphate synthase (glutamine-hydrolyzing) (EC 6.3.5.5); glutaminase (EC 3.5.1.2). Genes: carA (SAMN05192574_11258, A0A1H8S8R2)
  hydrogencarbonate + L-glutamine + 2 ATP + H2O = carbamoyl phosphate + L-glutamate + 2 ADP + phosphate + 2 H(+) [RHEA:18633]
  L-glutamine + H2O = L-glutamate + NH4(+) [RHEA:15889]
Step 2 of 3: aspartate carbamoyltransferase (EC 2.1.3.2). Genes: pyrB (SAMN05192574_111129, A0A1H8S2Q2)
  carbamoyl phosphate + L-aspartate = N-carbamoyl-L-aspartate + phosphate + H(+) [RHEA:20013]

Sub-pathway: orotate from (S)-dihydroorotate (quinone route)
Step 1 of 1: dihydroorotate dehydrogenase (quinone) (EC 1.3.5.2). Genes: pyrD (SAMN05192574_105117, A0A1H8LJ14)
  (S)-dihydroorotate + a quinone = orotate + a quinol [RHEA:30187]

Sub-pathway: UMP from orotate
Step 1 of 2: orotate phosphoribosyltransferase (EC 2.4.2.10). Genes: pyrE (SAMN05192574_101408, A0A1H8AAV0)
  orotidine 5'-phosphate + diphosphate = orotate + 5-phospho-alpha-D-ribose 1-diphosphate [RHEA:10380]
Step 2 of 2: orotidine-5'-phosphate decarboxylase (EC 4.1.1.23). Genes: pyrF (SAMN05192574_103333, A0A1H8GZ51)
  orotidine 5'-phosphate + H(+) = UMP + CO2 [RHEA:11596]
